EMBL GEMs Psychrobacter pacificensis DSM 23406: Murein Recycling
Organism: Psychrobacter pacificensis DSM 23406
26 reactions and 19 genes.
The model file names no subsystems; reactions are grouped by the subsystem or pathway that their identifiers have in BiGG, VMH, KEGG or MetaCyc, so a group may be only a fragment of its pathway.

1. Murein D,D-endopeptidase (murein5px4p) (periplasm) (MDDEP3pp)
   H2O + Two disacharide linked murein units, pentapeptide crosslinked tetrapeptide (A2pm->D-ala) (middle of chain) → Two linked disacharide pentapeptide and tetrapeptide murein units (uncrosslinked, middle of chain)  (periplasm)
   Genes: WP_093068751.1 or WP_093069464.1

2. Murein D,D-endopeptidase (murein4px4px4p) (periplasm) (MDDEP4pp)
   H2O + Three disacharide linked murein units (tetrapeptide crosslinked tetrapeptide (A2pm->D-ala) & tetrapeptide corsslinked tetrapeptide (A2pm->D-ala)) (middle of chain) → Three disacharide linked murein units (tetrapeptide crosslinked tetrapeptide (A2pm->D-ala), one uncrosslinked tetrapaptide) (middle of chain)  (periplasm)
   Genes: WP_093068751.1 or WP_093069464.1

3. Murein lytic transglycosylase (murein4px4p4p) (periplasm) (MLTGY4pp)
   Three disacharide linked murein units (tetrapeptide crosslinked tetrapeptide (A2pm->D-ala), one uncrosslinked tetrapaptide) (middle of chain) → N-Acetyl-D-glucosamine(anhydrous)N-Acetylmuramyl-tetrapeptide + Two disacharide linked murein units, tetrapeptide corsslinked tetrapeptide (A2pm->D-ala) (middle of chain)  (periplasm)
   Genes: WP_071001392.1 or WP_093067798.1 or WP_093069391.1 or WP_093070453.1 or GYK50_RS07755 [WP_093070949_1]

4. GlcNAc-anhMurNAc tetrapeptide transport in via proton symport (periplasm) (AGM4Pt2pp)
   N-Acetyl-D-glucosamine(anhydrous)N-Acetylmuramyl-tetrapeptide [periplasm] + H+ [periplasm] → N-Acetyl-D-glucosamine(anhydrous)N-Acetylmuramyl-tetrapeptide [cytosol] + H+ [cytosol]
   Genes: WP_071001435.1

5. N-Acetyl-D-glucosamine(anhydrous)N-Acetylmuramyl-tetrapeptide amidase (AGM4PA)
   N-Acetyl-D-glucosamine(anhydrous)N-Acetylmuramyl-tetrapeptide + H2O → L-alanine-D-glutamate-meso-2,6-diaminoheptanedioate-D-alanine + N-Acetyl-D-glucosamine(anhydrous)N-Acetylmuramic acid  (cytosol)
   Genes: ampD [WP_093069401_1]

6. Tetrapeptide L,D-carboxypeptidase (4PCP)
   L-alanine-D-glutamate-meso-2,6-diaminoheptanedioate-D-alanine + H2O → L-alanine-D-glutamate-meso-2,6-diaminoheptanedioate + D-Alanine  (cytosol)
   Genes: WP_093068261.1

7. UDP-N-acetylmuramate:L-alanyl-gamma-D-glutamyl-meso-diaminopimelate ligase (UM3PL)
   L-alanine-D-glutamate-meso-2,6-diaminoheptanedioate + ATP + UDP-N-acetylmuramate → ADP + H+ + Phosphate + UDP-N-acetylmuramoyl-L-alanyl-D-gamma-glutamyl-meso-2,6-diaminopimelate  (cytosol)
   Genes: WP_093071301.1

8. UDP-N-acetylmuramate:L-alanyl-gamma-D-glutamyl-meso-diaminopimelate-D-alanine ligase (UM4PL)
   L-alanine-D-glutamate-meso-2,6-diaminoheptanedioate-D-alanine + ATP + UDP-N-acetylmuramate → ADP + H+ + Phosphate + UDP-N-acetylmuramoyl-L-alanyl-D-gamma-glutamyl-meso-2,6-diaminopimelate-D-alanine  (cytosol)
   Genes: WP_093071301.1

9. UDP-N-acetylmuramoyl-L-alanyl-D-gamma-glutamyl-meso-2,6-diaminopimelate-D-alanine L,D-carboxypeptidase (UM4PCP)
   H2O + UDP-N-acetylmuramoyl-L-alanyl-D-gamma-glutamyl-meso-2,6-diaminopimelate-D-alanine → D-Alanine + UDP-N-acetylmuramoyl-L-alanyl-D-gamma-glutamyl-meso-2,6-diaminopimelate  (cytosol)
   Genes: WP_093068261.1

10. N-Acetyl-D-glucosamine(anhydrous)N-Acetylmuramyl beta -1,4-N-acetylglucosaminidase (AGMH)
   N-Acetyl-D-glucosamine(anhydrous)N-Acetylmuramic acid + H2O → N-Acetyl-D-glucosamine + 1,6-anhydrous-N-Acetylmuramate  (cytosol)
   Genes: WP_093067604.1

11. N-acetylglucosamine kinase (ACGAMK), EC 2.7.1.59
   N-Acetyl-D-glucosamine + ATP → N-Acetyl-D-glucosamine 6-phosphate + ADP + H+  (cytosol)

12. 1,6-anhydrous-N-Acetylmuramate kinase (ANHMK)
   1,6-anhydrous-N-Acetylmuramate + ATP + H2O → N-acetylmuramate 6-phosphate + ADP + H+  (cytosol)
   Genes: WP_093071286.1

13. N-Acetyl-D-glucosamine(anhydrous)N-Acetylmuramyl-tetrapeptide L,D-carboxypeptidase (AGM4PCP)
   N-Acetyl-D-glucosamine(anhydrous)N-Acetylmuramyl-tetrapeptide + H2O → D-Alanine + N-Acetyl-D-glucosamine(anhydrous)N-Acetylmuramyl-tripeptide  (cytosol)
   Genes: WP_093068261.1

14. N-Acetyl-D-glucosamine(anhydrous)N-Acetylmuramyl-tripeptide amidase (AGM3PA)
   N-Acetyl-D-glucosamine(anhydrous)N-Acetylmuramyl-tripeptide + H2O → L-alanine-D-glutamate-meso-2,6-diaminoheptanedioate + N-Acetyl-D-glucosamine(anhydrous)N-Acetylmuramic acid  (cytosol)
   Genes: ampD [WP_093069401_1]

15. N-Acetyl-D-glucosamine(anhydrous)N-Acetylmuramyl-tripeptide beta -1,4-N-acetylglucosaminidase (AGM3PH)
   N-Acetyl-D-glucosamine(anhydrous)N-Acetylmuramyl-tripeptide + H2O → N-Acetyl-D-glucosamine + 1,6-anhydrous-N-Acetylmuramyl-tripeptide  (cytosol)
   Genes: WP_093067604.1

16. Anhydrous-N-Acetylmuramyl-tripeptide amidase (AM3PA)
   1,6-anhydrous-N-Acetylmuramyl-tripeptide + H2O → L-alanine-D-glutamate-meso-2,6-diaminoheptanedioate + 1,6-anhydrous-N-Acetylmuramate  (cytosol)
   Genes: ampD [WP_093069401_1]

17. N-Acetyl-D-glucosamine(anhydrous)N-Acetylmuramyl-tetrapeptide beta -1,4-N-acetylglucosaminidase (AGM4PH)
   N-Acetyl-D-glucosamine(anhydrous)N-Acetylmuramyl-tetrapeptide + H2O → N-Acetyl-D-glucosamine + 1,6-anhydrous-N-Acetylmuramyl-tetrapeptide  (cytosol)
   Genes: WP_093067604.1

18. Anhydrous-N-Acetylmuramyl-tetrapeptide amidase (AM4PA)
   1,6-anhydrous-N-Acetylmuramyl-tetrapeptide + H2O → L-alanine-D-glutamate-meso-2,6-diaminoheptanedioate-D-alanine + 1,6-anhydrous-N-Acetylmuramate  (cytosol)
   Genes: ampD [WP_093069401_1]

19. Anhydrous-N-Acetylmuramyl-tetrapeptide L,D-carboxypeptidase (AM4PCP)
   1,6-anhydrous-N-Acetylmuramyl-tetrapeptide + H2O → D-Alanine + 1,6-anhydrous-N-Acetylmuramyl-tripeptide  (cytosol)
   Genes: WP_093068261.1

20. Murein D,D-endopeptidase (murein4px4p) (periplasm) (MDDEP1pp)
   H2O + Two disacharide linked murein units, tetrapeptide corsslinked tetrapeptide (A2pm->D-ala) (middle of chain) → Two linked disacharide tetrapeptide murein units (uncrosslinked, middle of chain)  (periplasm)
   Genes: WP_093068751.1 or WP_093069464.1

21. Murein lytic transglycosylase (murein4p4p) (periplasm) (MLTGY1pp)
   Two linked disacharide tetrapeptide murein units (uncrosslinked, middle of chain) → 2 N-Acetyl-D-glucosamine(anhydrous)N-Acetylmuramyl-tetrapeptide  (periplasm)
   Genes: WP_071001392.1 or WP_093067798.1 or WP_093069391.1 or WP_093070453.1 or GYK50_RS07755 [WP_093070949_1]

22. Murein L,D-endopeptidase (murein3px3p) (periplasm) (MLDEP1pp)
   H2O + Two disacharide linked murein units, tripeptide crosslinked tripeptide (A2pm->A2pm) (middle of chain) → Two linked disacharide tripeptide murein units (uncrosslinked, middle of chain)  (periplasm)
   Genes: sppA [WP_071001891_1] or WP_093069350.1 or WP_093069987.1 or WP_093070038.1 or WP_093070392.1 or WP_093071268.1

23. Murein lytic transglycosylase (murein3p3p) (periplasm) (MLTGY3pp)
   Two linked disacharide tripeptide murein units (uncrosslinked, middle of chain) → 2 N-Acetyl-D-glucosamine(anhydrous)N-Acetylmuramyl-tripeptide  (periplasm)
   Genes: WP_071001392.1 or WP_093067798.1 or WP_093069391.1 or WP_093070453.1 or GYK50_RS07755 [WP_093070949_1]

24. GlcNAc-anhMurNAc tripeptide transport in via proton symport (periplasm) (AGM3Pt2pp)
   N-Acetyl-D-glucosamine(anhydrous)N-Acetylmuramyl-tripeptide [periplasm] + H+ [periplasm] → N-Acetyl-D-glucosamine(anhydrous)N-Acetylmuramyl-tripeptide [cytosol] + H+ [cytosol]
   Genes: WP_071001435.1

25. Murein L,D-endopeptidase (murein5px3p) (periplasm) (MLDEP2pp)
   H2O + Two disacharide linked murein units, pentapeptide corsslinked tripeptide (A2pm->A2pm) (middle of chain) → Two linked disacharide pentapeptide and tripeptide murein units (uncrosslinked, middle of chain)  (periplasm)
   Genes: sppA [WP_071001891_1] or WP_093069350.1 or WP_093069987.1 or WP_093070038.1 or WP_093070392.1 or WP_093071268.1

26. Murein lytic transglycosylase (murein4p3p) (periplasm) (MLTGY2pp)
   Two linked disacharide tetrapeptide and tripeptide murein units (uncrosslinked, middle of chain) → N-Acetyl-D-glucosamine(anhydrous)N-Acetylmuramyl-tripeptide + N-Acetyl-D-glucosamine(anhydrous)N-Acetylmuramyl-tetrapeptide  (periplasm)
   Genes: WP_071001392.1 or WP_093067798.1 or WP_093069391.1 or WP_093070453.1 or GYK50_RS07755 [WP_093070949_1]

Genes: WP_093068261.1, ampD, WP_093067604.1, WP_071001435.1, WP_093071286.1, WP_093068751.1, WP_093069464.1, sppA, WP_093069350.1, WP_093069987.1, WP_093070038.1, WP_093070392.1, WP_093071268.1, WP_071001392.1, WP_093067798.1, WP_093069391.1, WP_093070453.1, GYK50_RS07755, WP_093071301.1